# RNA processing > organelle machinery > RNA modification > C-to-U RNA editing > PPR-type RNA editing factor activities > RNA editing factor (CRR4)

Organism: Populus trichocarpa
Source: MapMan bin assignment (PLAZA 5.0)

Genes assigned to this bin (1):
- LOC7488898 (pentatricopeptide repeat-containing protein At2g45350, chloroplastic)

Identifier: 16.11.3.3.4.56
Parent bin: RNA processing > organelle machinery > RNA modification > C-to-U RNA editing > PPR-type RNA editing factor activities
